Lipoic acid metabolism - Bacillus tequilensis
KEGG pathway bteq00785
Organism: Bacillus tequilensis (Prokaryotes > Bacteria > Bacilli > Bacillus)
Derived from the reference map by orthology, which does not show that the pathway is active here.
Only part of this genome's gene assignments is listed here.
Class: Metabolism > Metabolism of cofactors and vitamins

Pyruvate oxidation, pyruvate => acetyl-CoA (module M00307, complete in this genome):
1. Pyruvate + Thiamin diphosphate => 2-(alpha-Hydroxyethyl)thiamine diphosphate. Pyruvate + Thiamin diphosphate <=> 2-(alpha-Hydroxyethyl)thiamine diphosphate + CO2 (R00014, EC 1.2.4.1). Catalysed by pyruvate dehydrogenase E1 component subunit alpha: pdhA (G4P54_07630); pyruvate dehydrogenase E1 component subunit beta: pdhB (G4P54_07635).
2. 2-(alpha-Hydroxyethyl)thiamine diphosphate + Enzyme N6-(lipoyl)lysine <=> [Dihydrolipoyllysine-residue acetyltransferase] S-acetyldihydrolipoyllysine + Thiamin diphosphate (R03270, EC 1.2.4.1). Catalysed by pyruvate dehydrogenase E1 component subunit alpha: pdhA; pyruvate dehydrogenase E1 component subunit beta: pdhB.
3. [Dihydrolipoyllysine-residue acetyltransferase] S-acetyldihydrolipoyllysine => Acetyl-CoA + Enzyme N6-(dihydrolipoyl)lysine. Acetyl-CoA + Enzyme N6-(dihydrolipoyl)lysine <=> CoA + [Dihydrolipoyllysine-residue acetyltransferase] S-acetyldihydrolipoyllysine (R02569, EC 2.3.1.12). Catalysed by pyruvate dehydrogenase E2 component (dihydrolipoyllysine-residue acetyltransferase): G4P54_04235, pdhC (G4P54_07640).
Alternative to steps 1-3: Pyruvate => Acetyl-CoA. Pyruvate + CoA + NAD+ <=> Acetyl-CoA + CO2 + NADH + H+ (R00209, EC 1.2.1.104). Catalysed by pyruvate dehydrogenase E1 component subunit alpha: pdhA; pyruvate dehydrogenase E1 component subunit beta: pdhB; dihydrolipoyl dehydrogenase: lpdA (G4P54_04240), lpdA (G4P54_07645), lpdA (G4P54_12595); pyruvate dehydrogenase E2 component (dihydrolipoyllysine-residue acetyltransferase): G4P54_04235, pdhC.
4. Enzyme N6-(dihydrolipoyl)lysine <=> Enzyme N6-(lipoyl)lysine. Enzyme N6-(dihydrolipoyl)lysine + NAD+ <=> Enzyme N6-(lipoyl)lysine + NADH + H+ (R07618, EC 1.8.1.4). Catalysed by dihydrolipoyl dehydrogenase: lpdA.

Glycine cleavage system (module M00621, complete in this genome):
1. Glycine + Lipoylprotein <=> [Protein]-S8-aminomethyldihydrolipoyllysine + CO2 (R03425, EC 1.4.4.2). Catalysed by glycine cleavage system P protein (glycine dehydrogenase) subunit 1: G4P54_12855; glycine cleavage system P protein (glycine dehydrogenase) subunit 2: G4P54_12850.
2. [Protein]-S8-aminomethyldihydrolipoyllysine + Tetrahydrofolate <=> Dihydrolipoylprotein + 5,10-Methylenetetrahydrofolate + Ammonia (R04125, EC 2.1.2.10). Catalysed by glycine cleavage system T protein (aminomethyltransferase): gcvT (G4P54_12860).
3. Dihydrolipoylprotein <=> Lipoylprotein. Dihydrolipoylprotein + NAD+ <=> Lipoylprotein + NADH + H+ (R03815, EC 1.8.1.4). Catalysed by dihydrolipoyl dehydrogenase: lpdA.
4. From the substrate of step 2: Glycine + Tetrahydrofolate => Ammonia + 5,10-Methylenetetrahydrofolate. Glycine + Tetrahydrofolate + NAD+ <=> 5,10-Methylenetetrahydrofolate + Ammonia + CO2 + NADH + H+ (R01221, EC 1.4.1.27). Catalysed by glycine cleavage system P protein (glycine dehydrogenase) subunit 1: G4P54_12855; glycine cleavage system P protein (glycine dehydrogenase) subunit 2: G4P54_12850; dihydrolipoyl dehydrogenase: lpdA; glycine cleavage system T protein (aminomethyltransferase): gcvT; glycine cleavage system H protein: gcvH (G4P54_16805).

Lipoic acid biosynthesis, animals and bacteria, octanoyl-ACP => dihydrolipoyl-H => dihydrolipoyl-E2 (module M00883, complete in this genome):
1. Octanoyl-[acp] => [Glycine cleavage system H]-N6-octanoyl-L-lysine. Octanoyl-[acp] + Glycine cleavage system H <=> [Glycine cleavage system H]-N6-octanoyl-L-lysine + Acyl-carrier protein (R12428, EC 2.3.1.181). Catalysed by lipoyl(octanoyl) transferase: lipM (G4P54_12840).
2. [Glycine cleavage system H]-N6-octanoyl-L-lysine => Dihydrolipoylprotein. [Glycine cleavage system H]-N6-octanoyl-L-lysine + [Fe-S] cluster scaffold protein carrying a [4Fe-4S]2+ cluster + 2 S-Adenosyl-L-methionine + 2 Reduced [2Fe-2S] ferredoxin + 8 H+ <=> Dihydrolipoylprotein + [Fe-S] cluster scaffold protein + 2 Hydrogen sulfide + 4 Fe2+ + 2 L-Methionine + 2 5'-Deoxyadenosine + 2 Oxidized [2Fe-2S] ferredoxin (R12424, EC 2.8.1.8). Catalysed by lipoyl synthase: lipA (G4P54_16475).
3. Dihydrolipoylprotein => Enzyme N6-(dihydrolipoyl)lysine. Dihydrolipoylprotein + Lipoyl-carrier protein E2 <=> Glycine cleavage system H + Enzyme N6-(dihydrolipoyl)lysine (R12432, EC 2.3.1.204). Catalysed by lipoyl-[GcvH]:protein N-lipoyltransferase: ywfL (G4P54_19410).

Further reactions:
[Lipoyl-carrier protein E2]-N6-octanoyl-L-lysine => Enzyme N6-(dihydrolipoyl)lysine. [Lipoyl-carrier protein E2]-N6-octanoyl-L-lysine + [Fe-S] cluster scaffold protein carrying a [4Fe-4S]2+ cluster + 2 S-Adenosyl-L-methionine + 2 Reduced [2Fe-2S] ferredoxin + 8 H+ <=> Enzyme N6-(dihydrolipoyl)lysine + [Fe-S] cluster scaffold protein + 2 Hydrogen sulfide + 4 Fe2+ + 2 L-Methionine + 2 5'-Deoxyadenosine + 2 Oxidized [2Fe-2S] ferredoxin (R12423, EC 2.8.1.8). Catalysed by lipoyl synthase: lipA.
Links Enzyme N6-(dihydrolipoyl)lysine + 2-Methylpropanoyl-CoA and [Dihydrolipoyllysine-residue (2-methylpropanoyl)transferase] S-(2-methylpropanoyl)dihydrolipoyllysine. 2-Methylpropanoyl-CoA + Enzyme N6-(dihydrolipoyl)lysine <=> CoA + [Dihydrolipoyllysine-residue (2-methylpropanoyl)transferase] S-(2-methylpropanoyl)dihydrolipoyllysine (R02662, EC 2.3.1.168). Catalysed by 2-oxoisovalerate dehydrogenase E2 component (dihydrolipoyl transacylase): G4P54_12580.
Links Enzyme N6-(dihydrolipoyl)lysine + (S)-2-Methylbutanoyl-CoA and [Dihydrolipoyllysine-residue (2-methylpropanoyl)transferase] S-(2-methylbutanoyl)dihydrolipoyllysine. (S)-2-Methylbutanoyl-CoA + Enzyme N6-(dihydrolipoyl)lysine <=> CoA + [Dihydrolipoyllysine-residue (2-methylpropanoyl)transferase] S-(2-methylbutanoyl)dihydrolipoyllysine (R03174, EC 2.3.1.168). Catalysed by 2-oxoisovalerate dehydrogenase E2 component (dihydrolipoyl transacylase): G4P54_12580.
Links Enzyme N6-(dihydrolipoyl)lysine + 3-Methylbutanoyl-CoA and [Dihydrolipoyllysine-residue (2-methylpropanoyl)transferase] S-(3-methylbutanoyl)dihydrolipoyllysine. 3-Methylbutanoyl-CoA + Enzyme N6-(dihydrolipoyl)lysine <=> CoA + [Dihydrolipoyllysine-residue (2-methylpropanoyl)transferase] S-(3-methylbutanoyl)dihydrolipoyllysine (R04097, EC 2.3.1.168). Catalysed by 2-oxoisovalerate dehydrogenase E2 component (dihydrolipoyl transacylase): G4P54_12580.
2-Oxoglutarate + Thiamin diphosphate => 3-Carboxy-1-hydroxypropyl-ThPP. 2-Oxoglutarate + Thiamin diphosphate <=> 3-Carboxy-1-hydroxypropyl-ThPP + CO2 (R00621, EC 1.2.4.2). Catalysed by 2-oxoglutarate dehydrogenase E1 component: sucA (G4P54_11130).
3-Carboxy-1-hydroxypropyl-ThPP + Enzyme N6-(lipoyl)lysine <=> [Dihydrolipoyllysine-residue succinyltransferase] S-succinyldihydrolipoyllysine + Thiamin diphosphate (R03316, EC 1.2.4.2). Catalysed by 2-oxoglutarate dehydrogenase E1 component: sucA.
Links Thiamin diphosphate + 3-Methyl-2-oxobutanoic acid and 2-Methyl-1-hydroxypropyl-ThPP. 3-Methyl-2-oxobutanoic acid + Thiamin diphosphate <=> 2-Methyl-1-hydroxypropyl-ThPP + CO2 (R07599, EC 1.2.4.4). Catalysed by 2-oxoisovalerate dehydrogenase E1 component subunit alpha: bfmBAA (G4P54_12590); 2-oxoisovalerate dehydrogenase E1 component subunit beta: G4P54_12585.
Links 2-Methyl-1-hydroxypropyl-ThPP + Enzyme N6-(lipoyl)lysine and Thiamin diphosphate + [Dihydrolipoyllysine-residue (2-methylpropanoyl)transferase] S-(2-methylpropanoyl)dihydrolipoyllysine. 2-Methyl-1-hydroxypropyl-ThPP + Enzyme N6-(lipoyl)lysine <=> [Dihydrolipoyllysine-residue (2-methylpropanoyl)transferase] S-(2-methylpropanoyl)dihydrolipoyllysine + Thiamin diphosphate (R07600, EC 1.2.4.4). Catalysed by 2-oxoisovalerate dehydrogenase E1 component subunit alpha: bfmBAA; 2-oxoisovalerate dehydrogenase E1 component subunit beta: G4P54_12585.
Links Thiamin diphosphate + 4-Methyl-2-oxopentanoate and 3-Methyl-1-hydroxybutyl-ThPP. 4-Methyl-2-oxopentanoate + Thiamin diphosphate <=> 3-Methyl-1-hydroxybutyl-ThPP + CO2 (R07601, EC 1.2.4.4). Catalysed by 2-oxoisovalerate dehydrogenase E1 component subunit alpha: bfmBAA; 2-oxoisovalerate dehydrogenase E1 component subunit beta: G4P54_12585.
Links 3-Methyl-1-hydroxybutyl-ThPP + Enzyme N6-(lipoyl)lysine and Thiamin diphosphate + [Dihydrolipoyllysine-residue (2-methylpropanoyl)transferase] S-(3-methylbutanoyl)dihydrolipoyllysine. 3-Methyl-1-hydroxybutyl-ThPP + Enzyme N6-(lipoyl)lysine <=> [Dihydrolipoyllysine-residue (2-methylpropanoyl)transferase] S-(3-methylbutanoyl)dihydrolipoyllysine + Thiamin diphosphate (R07602, EC 1.2.4.4). Catalysed by 2-oxoisovalerate dehydrogenase E1 component subunit alpha: bfmBAA; 2-oxoisovalerate dehydrogenase E1 component subunit beta: G4P54_12585.
Links Thiamin diphosphate + (S)-3-Methyl-2-oxopentanoic acid and 2-Methyl-1-hydroxybutyl-ThPP. (S)-3-Methyl-2-oxopentanoic acid + Thiamin diphosphate <=> 2-Methyl-1-hydroxybutyl-ThPP + CO2 (R07603, EC 1.2.4.4). Catalysed by 2-oxoisovalerate dehydrogenase E1 component subunit alpha: bfmBAA; 2-oxoisovalerate dehydrogenase E1 component subunit beta: G4P54_12585.
Links 2-Methyl-1-hydroxybutyl-ThPP + Enzyme N6-(lipoyl)lysine and Thiamin diphosphate + [Dihydrolipoyllysine-residue (2-methylpropanoyl)transferase] S-(2-methylbutanoyl)dihydrolipoyllysine. 2-Methyl-1-hydroxybutyl-ThPP + Enzyme N6-(lipoyl)lysine <=> [Dihydrolipoyllysine-residue (2-methylpropanoyl)transferase] S-(2-methylbutanoyl)dihydrolipoyllysine + Thiamin diphosphate (R07604, EC 1.2.4.4). Catalysed by 2-oxoisovalerate dehydrogenase E1 component subunit alpha: bfmBAA; 2-oxoisovalerate dehydrogenase E1 component subunit beta: G4P54_12585.
[Dihydrolipoyllysine-residue succinyltransferase] S-glutaryldihydrolipoyllysine => Enzyme N6-(dihydrolipoyl)lysine + Glutaryl-CoA. Glutaryl-CoA + Enzyme N6-(dihydrolipoyl)lysine <=> CoA + [Dihydrolipoyllysine-residue succinyltransferase] S-glutaryldihydrolipoyllysine (R02571, EC 2.3.1.61). Catalysed by 2-oxoglutarate dehydrogenase E2 component (dihydrolipoamide succinyltransferase): odhB (G4P54_11125).
[Dihydrolipoyllysine-residue succinyltransferase] S-succinyldihydrolipoyllysine => Succinyl-CoA + Enzyme N6-(dihydrolipoyl)lysine. Succinyl-CoA + Enzyme N6-(dihydrolipoyl)lysine <=> CoA + [Dihydrolipoyllysine-residue succinyltransferase] S-succinyldihydrolipoyllysine (R02570, EC 2.3.1.61). Catalysed by 2-oxoglutarate dehydrogenase E2 component (dihydrolipoamide succinyltransferase): odhB.
(R)-Lipoate => Lipoyl-AMP. ATP + (R)-Lipoate <=> Diphosphate + Lipoyl-AMP (R07770, EC 6.3.1.20). Catalysed by lipoate---protein ligase: G4P54_05440.
Octanoic acid => [Lipoyl-carrier protein E2]-N6-octanoyl-L-lysine. ATP + Octanoic acid + Lipoyl-carrier protein E2 <=> [Lipoyl-carrier protein E2]-N6-octanoyl-L-lysine + AMP + Diphosphate (R12429, EC 6.3.1.20). Catalysed by lipoate---protein ligase: G4P54_05440.
(R)-Lipoate => Lipoylprotein. ATP + (R)-Lipoate + Glycine cleavage system H <=> Lipoylprotein + AMP + Diphosphate (R12433, EC 6.3.1.20). Catalysed by lipoate---protein ligase: G4P54_05440.
Dihydrolipoate => Dihydrolipoyl-AMP. ATP + Dihydrolipoate <=> Dihydrolipoyl-AMP + Diphosphate (R12434). Catalysed by lipoate---protein ligase: G4P54_05440.
(R)-Lipoate => Enzyme N6-(lipoyl)lysine. ATP + (R)-Lipoate + Lipoyl-carrier protein E2 <=> Enzyme N6-(lipoyl)lysine + AMP + Diphosphate (R12449, EC 6.3.1.20). Catalysed by lipoate---protein ligase: G4P54_05440.

Modules complete in this genome:
Glycine cleavage system (M00621)
Pyruvate oxidation, pyruvate => acetyl-CoA (M00307)
Lipoic acid biosynthesis, animals and bacteria, octanoyl-ACP => dihydrolipoyl-H => dihydrolipoyl-E2 (M00883)
